Pantothenate and CoA biosynthesis in unclassified Lachnoclostridium (metagenomic species pangenome msp_0705)
Subsystem of Gut microbiome atlas model msp_0705, a genome-scale metabolic model of unclassified Lachnoclostridium (metagenomic species pangenome msp_0705). It holds 11 reactions.
The model file names no subsystems; reactions are grouped by the subsystem or pathway that their identifiers have in BiGG, VMH, KEGG or MetaCyc, so a group may be only a fragment of its pathway.

- 2 Pyruvate + H+ -> CO2 + ALCTT in the cytosol. 2-Acetolactate pyruvate-lyase (carboxylating) (EC 2.2.1.6, 4.1.3.18), no gene assigned.
- 2,3-Dihydroxy-isovalerate -> H2O + 3-Methyl-2-oxobutanoate in the cytosol. 2,3-Dihydroxy-3-methylbutanoate hydro-lyase (EC 4.2.1.9), no gene assigned.
- NADPH + H+ + 2-Dehydropantoate -> NADP + Pantoate in the cytosol. (R)-Pantoate:NADP+ 2-oxidoreductase (EC 1.1.1.169), no gene assigned.
- ATP + Pantetheine -> ADP + Phosphopantetheine in the cytosol. ATP:pantothenate 4'-phosphotransferase (EC 2.7.1.33, 2.7.1.34), no gene assigned.
- ATP + Phosphopantetheine <-> PPi + Dephospho-CoA in the cytosol. ATP:pantetheine-4'-phosphate adenylyltransferase (EC 2.7.7.3), no gene assigned.
- ATP + Dephospho-CoA -> ADP + CoA in the cytosol. ATP:dephospho-CoA 3'-phosphotransferase (EC 2.7.1.24), no gene assigned.
- ATP + N-Pantothenoylcysteine <-> ADP + (R)-4'-Phosphopantothenoyl-L-cysteine in the cytosol. ATP:pantothenate 4'-phosphotransferase (EC 2.7.1.33), no gene assigned.
- H+ + (R)-4'-Phosphopantothenoyl-L-cysteine -> CO2 + Phosphopantetheine in the cytosol. N-[(R)-4'-Phosphopantothenoyl]-L-cysteine carboxy-lyase (EC 4.1.1.36), no gene assigned.
- CoA + apo-ACP -> Adenosine 3-5-bisphosphate + ACP in the cytosol. CoA:apo-[acyl-carrier-protein] pantetheinephosphotransferase (EC 2.7.8.7), no gene assigned.
- ATP + PAN -> ADP + 4-phosphopantothenate in the cytosol. ATP:pantothenate 4'-phosphotransferase (EC 2.7.1.33), no gene assigned.
- CTP + L-Cysteine + 4-phosphopantothenate -> PPi + CMP + (R)-4'-Phosphopantothenoyl-L-cysteine in the cytosol. phosphopantothenate-cysteine ligase (EC 6.3.2.5), no gene assigned.